Coenzyme metabolism > iron-sulfur cluster assembly machinery > plastid-to-cytosol iron-sulfur cluster transfer
Capsicum annuum, MapMan bin assignment (PLAZA 5.0)

Identifier: 7.11.4
Parent bin: Coenzyme metabolism > iron-sulfur cluster assembly machinery
Child terms with annotated genes: Coenzyme metabolism > iron-sulfur cluster assembly machinery > plastid-to-cytosol iron-sulfur cluster transfer > transfer factor (NEET) (2)

Coenzyme metabolism > iron-sulfur cluster assembly machinery > plastid-to-cytosol iron-sulfur cluster transfer > transfer factor (NEET) (2):
CAN.G1481.5, CAN.G1135.2
